Butanoate metabolism - Yersinia frederiksenii
KEGG pathway yfr00650
Organism: Yersinia frederiksenii (Prokaryotes > Bacteria > Enterobacteria > Yersinia)
The steps and any description are KEGG's general ones. This genome's genes are matched to them by orthology.
Class: Metabolism > Carbohydrate metabolism

GABA (gamma-Aminobutyrate) shunt (module M00027, partly present)
1. L-Glutamate => 4-Aminobutanoate. L-Glutamate <=> 4-Aminobutanoate + CO2 (R00261, EC 4.1.1.15). Catalysed by glutamate decarboxylase: AW19_2696.
2. 4-Aminobutanoate <=> Succinate semialdehyde. Reaction R01648 or R10178. No gene is listed for this step.
3. Succinate semialdehyde => Succinate. Succinate semialdehyde + NAD+ + H2O <=> Succinate + NADH + H+ (R00713, EC 1.2.1.16). Catalysed by succinate-semialdehyde dehydrogenase / glutarate-semialdehyde dehydrogenase: AW19_2806. Alternatively: Succinate semialdehyde + NADP+ + H2O <=> Succinate + NADPH + H+ (R00714, EC 1.2.1.16, 1.2.1.79). Catalysed by succinate-semialdehyde dehydrogenase / glutarate-semialdehyde dehydrogenase: AW19_2806.

Further reactions
* Succinate <=> Fumarate. Quinone + Succinate <=> Hydroquinone + Fumarate (R02164, EC 1.3.5.1). Catalysed by succinate dehydrogenase flavoprotein subunit: sdhA (AW19_513); succinate dehydrogenase iron-sulfur subunit: sdhB (AW19_514); succinate dehydrogenase cytochrome b subunit: sdhC (AW19_511); succinate dehydrogenase membrane anchor subunit: sdhD (AW19_512); succinate dehydrogenase flavoprotein subunit: frdA (AW19_3738); succinate dehydrogenase iron-sulfur subunit: frdB (AW19_3737); succinate dehydrogenase subunit C: frdC (AW19_3736); succinate dehydrogenase subunit D: frdD (AW19_3735).
* Pyruvate => Acetyl-CoA. Acetyl-CoA + Formate <=> CoA + Pyruvate (R00212, EC 2.3.1.54). Catalysed by formate C-acetyltransferase: pflB (AW19_1699).
* Pyruvate => (S)-2-Acetolactate. (S)-2-Acetolactate + CO2 <=> 2 Pyruvate (R00226, EC 2.2.1.6). Catalysed by acetolactate synthase I/II/III large subunit: ilvB (AW19_1270), ilvB (AW19_3061), ilvB (AW19_3998); acetolactate synthase I/III small subunit: ilvN (AW19_1271), ilvN (AW19_3999); acetolactate synthase II small subunit: ilvM (AW19_3060).
* Pyruvate => Acetyl-CoA. 2 Reduced ferredoxin + Acetyl-CoA + CO2 + 2 H+ <=> 2 Oxidized ferredoxin + Pyruvate + CoA (R01196, EC 1.2.7.1). Catalysed by pyruvate-ferredoxin/flavodoxin oxidoreductase: nifJ (AW19_1306).
* Butanal => Butanoyl-CoA. Butanal + CoA + NAD+ <=> Butanoyl-CoA + NADH + H+ (R01172, EC 1.2.1.10). Catalysed by acetaldehyde dehydrogenase / alcohol dehydrogenase: adhE (AW19_1111).
* Crotonoyl-CoA => Butanoyl-CoA. Butanoyl-CoA + NAD+ <=> Crotonoyl-CoA + NADH + H+ (R01171, EC 1.3.1.44). Catalysed by enoyl-[acyl-carrier protein] reductase / trans-2-enoyl-CoA reductase (NAD+): AW19_3288.
* Crotonoyl-CoA <=> (S)-3-Hydroxybutanoyl-CoA. (S)-3-Hydroxybutanoyl-CoA <=> Crotonoyl-CoA + H2O (R03026, EC 4.2.1.17). Catalysed by 3-hydroxyacyl-CoA dehydrogenase / enoyl-CoA hydratase / 3-hydroxybutyryl-CoA epimerase: fadJ (AW19_1926); 3-hydroxyacyl-CoA dehydrogenase / enoyl-CoA hydratase / 3-hydroxybutyryl-CoA epimerase / enoyl-CoA isomerase: fadB (AW19_2936).
* (S)-3-Hydroxybutanoyl-CoA <=> Acetoacetyl-CoA. (S)-3-Hydroxybutanoyl-CoA + NAD+ <=> Acetoacetyl-CoA + NADH + H+ (R01975, EC 1.1.1.35). Catalysed by 3-hydroxyacyl-CoA dehydrogenase / enoyl-CoA hydratase / 3-hydroxybutyryl-CoA epimerase: fadJ; 3-hydroxyacyl-CoA dehydrogenase / enoyl-CoA hydratase / 3-hydroxybutyryl-CoA epimerase / enoyl-CoA isomerase: fadB.
* (S)-3-Hydroxybutanoyl-CoA <=> (R)-3-Hydroxybutanoyl-CoA (R03276, EC 5.1.2.3). Catalysed by 3-hydroxyacyl-CoA dehydrogenase / enoyl-CoA hydratase / 3-hydroxybutyryl-CoA epimerase: fadJ; 3-hydroxyacyl-CoA dehydrogenase / enoyl-CoA hydratase / 3-hydroxybutyryl-CoA epimerase / enoyl-CoA isomerase: fadB.
